GK
Organism: Homo sapiens
Evidence: text mining, prediction, high-throughput screens or automatic expansion of pathway diagrams; not curated as such by hand
Identifier: P32189
Protein name: Glycerol kinase

Text-mined or predicted regulation:
1. PDX1 (Pancreas/duodenum homeobox protein 1) induces transcription of GK [ExTRI; PMID 8866550]
2. PREB (Guanine nucleotide-exchange factor SEC12) induces transcription of GK [ExTRI; PMID 19267880]
3. USF1 (Upstream stimulatory factor 1) induces transcription of GK [ExTRI; PMID 15134337]
4. Transcription factors without a cited paper, each regulates transcription of GK: CEBPA, CTCF, ETS1, FOS, SPI1, TFAP2C [PAZAR, DoRothEA confidence D]; MITF [HOCOMOCO, PAZAR, DoRothEA confidence C]; MYBL2 [ReMap, DoRothEA confidence D]; TAL1, YY1 [ENCODE-distal]